Organism: Aspergillus fumigatus A1163. Proteins placed by automatic annotation (unreviewed entries).

Sub-pathway: L-serine from 3-phospho-D-glycerate
Step 1 of 3: phosphoglycerate dehydrogenase (EC 1.1.1.95). Genes: AFUB_021520 (B0XV36)
  (2R)-3-phosphoglycerate + NAD(+) = 3-phosphooxypyruvate + NADH + H(+) [RHEA:12641]
Step 1 of 3: phosphoglycerate dehydrogenase (EC 1.1.1.95); 2-oxoglutarate reductase (EC 1.1.1.399). Genes: AFUB_053060 (B0Y361)
  (2R)-3-phosphoglycerate + NAD(+) = 3-phosphooxypyruvate + NADH + H(+) [RHEA:12641]
  (R)-2-hydroxyglutarate + NAD(+) = 2-oxoglutarate + NADH + H(+) [RHEA:49612]
Step 2 of 3: phosphoserine transaminase (EC 2.6.1.52). Genes: AFUB_093320 (B0YCV4)
  O-phospho-L-serine + 2-oxoglutarate = 3-phosphooxypyruvate + L-glutamate [RHEA:14329]
  4-(phosphooxy)-L-threonine + 2-oxoglutarate = (R)-3-hydroxy-2-oxo-4-phosphooxybutanoate + L-glutamate [RHEA:16573]

Not placed at a step:
Other members. Genes: AFUB_042500 (B0XYY3)

Pathway: L-serine biosynthesis (amino-acid biosynthesis) in Aspergillus fumigatus A1163.
